# Glycine, serine and threonine metabolism - Shewanella xiamenensis
KEGG pathway sxm00260
Organism: Shewanella xiamenensis (Prokaryotes > Bacteria > other Gammaproteobacteria > Shewanella)
Genes are placed on KEGG's reference pathway by orthology. The organism may not use every step.
Class: Metabolism > Amino acid metabolism

Threonine biosynthesis, aspartate => homoserine => threonine (module M00018, complete in this genome)
(1) L-Aspartate => 4-Phospho-L-aspartate. ATP + L-Aspartate <=> ADP + 4-Phospho-L-aspartate (R00480, EC 2.7.2.4). Catalysed by aspartate kinase: lysC (MKD32_03440), MKD32_05615; bifunctional aspartokinase / homoserine dehydrogenase 1: thrA (MKD32_05695); bifunctional aspartokinase / homoserine dehydrogenase 2: MKD32_03150.
(2) 4-Phospho-L-aspartate => L-Aspartate 4-semialdehyde. L-Aspartate 4-semialdehyde + Orthophosphate + NADP+ <=> 4-Phospho-L-aspartate + NADPH + H+ (R02291, EC 1.2.1.11). Catalysed by aspartate-semialdehyde dehydrogenase: MKD32_07460.
(3) L-Aspartate 4-semialdehyde <=> L-Homoserine. L-Homoserine + NAD+ <=> L-Aspartate 4-semialdehyde + NADH + H+ (R01773, EC 1.1.1.3). Catalysed by bifunctional aspartokinase / homoserine dehydrogenase 1: thrA; bifunctional aspartokinase / homoserine dehydrogenase 2: MKD32_03150. Alternatively: L-Homoserine + NADP+ <=> L-Aspartate 4-semialdehyde + NADPH + H+ (R01775, EC 1.1.1.3). Catalysed by bifunctional aspartokinase / homoserine dehydrogenase 1: thrA; bifunctional aspartokinase / homoserine dehydrogenase 2: MKD32_03150.
(4) L-Homoserine => O-Phospho-L-homoserine. ATP + L-Homoserine <=> ADP + O-Phospho-L-homoserine (R01771, EC 2.7.1.39). Catalysed by homoserine kinase: thrB (MKD32_05700).
(5) O-Phospho-L-homoserine => L-Threonine. O-Phospho-L-homoserine + H2O <=> L-Threonine + Orthophosphate (R01466, EC 4.2.3.1). Catalysed by threonine synthase: thrC (MKD32_05705).

Serine biosynthesis, glycerate-3P => serine (module M00020, complete in this genome)
(1) 3-Phospho-D-glycerate <=> 3-Phosphonooxypyruvate. 3-Phospho-D-glycerate + NAD+ <=> 3-Phosphonooxypyruvate + NADH + H+ (R01513, EC 1.1.1.95). Catalysed by D-3-phosphoglycerate dehydrogenase / 2-oxoglutarate reductase: serA (MKD32_17045).
(2) 3-Phosphonooxypyruvate <=> O-Phospho-L-serine. O-Phospho-L-serine + 2-Oxoglutarate <=> 3-Phosphonooxypyruvate + L-Glutamate (R04173, EC 2.6.1.52). Catalysed by phosphoserine aminotransferase: serC (MKD32_09840).
(3) O-Phospho-L-serine => L-Serine. O-Phospho-L-serine + H2O <=> L-Serine + Orthophosphate (R00582, EC 3.1.3.3). Catalysed by phosphoserine phosphatase: serB (MKD32_15370).

Glycine cleavage system (module M00621, complete in this genome)
(1) Glycine + Lipoylprotein <=> [Protein]-S8-aminomethyldihydrolipoyllysine + CO2 (R03425, EC 1.4.4.2). Catalysed by glycine cleavage system P protein (glycine dehydrogenase): gcvP (MKD32_17395).
(2) [Protein]-S8-aminomethyldihydrolipoyllysine + Tetrahydrofolate <=> Dihydrolipoylprotein + 5,10-Methylenetetrahydrofolate + Ammonia (R04125, EC 2.1.2.10). Catalysed by glycine cleavage system T protein (aminomethyltransferase): gcvT (MKD32_17405).
(3) Dihydrolipoylprotein => Lipoylprotein. Dihydrolipoylprotein + NAD+ <=> Lipoylprotein + NADH + H+ (R03815, EC 1.8.1.4). Catalysed by dihydrolipoyl dehydrogenase: lpdA (MKD32_18805).
(4) From the substrate of step 2: Glycine + Tetrahydrofolate => Ammonia + 5,10-Methylenetetrahydrofolate. Glycine + Tetrahydrofolate + NAD+ <=> 5,10-Methylenetetrahydrofolate + Ammonia + CO2 + NADH + H+ (R01221, EC 1.4.1.27). Catalysed by glycine cleavage system P protein (glycine dehydrogenase): gcvP; dihydrolipoyl dehydrogenase: lpdA; glycine cleavage system T protein (aminomethyltransferase): gcvT; glycine cleavage system H protein: gcvH (MKD32_17400).

Further reactions
Glycine <=> L-Serine. 5,10-Methylenetetrahydrofolate + Glycine + H2O <=> Tetrahydrofolate + L-Serine (R00945, EC 2.1.2.1). Catalysed by glycine hydroxymethyltransferase: MKD32_05455.
L-Serine => Pyruvate. L-Serine <=> Pyruvate + Ammonia (R00220, EC 4.3.1.17, 4.3.1.19). Catalysed by L-serine dehydratase: MKD32_11015; threonine dehydratase: ilvA (MKD32_02000).
L-Threonine <=> Glycine. L-Threonine <=> Glycine + Acetaldehyde (R00751, EC 4.1.2.48). Catalysed by threonine aldolase: ltaE (MKD32_06280).
Glycine <=> Glyoxylate. Glycine + 2-Oxoglutarate <=> Glyoxylate + L-Glutamate (R00372, EC 2.6.1.44). Catalysed by alanine-glyoxylate transaminase / serine-glyoxylate transaminase / serine-pyruvate transaminase: MKD32_02005.
Glycine <=> L-Allothreonine. L-Allothreonine <=> Glycine + Acetaldehyde (R06171, EC 4.1.2.48). Catalysed by threonine aldolase: ltaE.
L-Threonine => 2-Oxobutanoate. L-Threonine <=> 2-Oxobutanoate + Ammonia (R00996, EC 4.3.1.19). Catalysed by threonine dehydratase: ilvA.
L-Serine <=> Hydroxypyruvate. L-Serine + Pyruvate <=> Hydroxypyruvate + L-Alanine (R00585, EC 2.6.1.51). Catalysed by alanine-glyoxylate transaminase / serine-glyoxylate transaminase / serine-pyruvate transaminase: MKD32_02005.
L-Serine <=> Glycine. L-Serine + Glyoxylate <=> Hydroxypyruvate + Glycine (R00588, EC 2.6.1.45). Catalysed by alanine-glyoxylate transaminase / serine-glyoxylate transaminase / serine-pyruvate transaminase: MKD32_02005.
L-Serine => Phosphatidylserine. CDP-diacylglycerol + L-Serine <=> CMP + Phosphatidylserine (R01800, EC 2.7.8.8). Catalysed by CDP-diacylglycerol---serine O-phosphatidyltransferase: pssA (MKD32_09925); CDP-diacylglycerol---serine O-phosphatidyltransferase: pssA (MKD32_05045).
L-Serine => L-Tryptophan. L-Serine + Indoleglycerol phosphate <=> L-Tryptophan + D-Glyceraldehyde 3-phosphate + H2O (R02722, EC 4.2.1.20). Catalysed by tryptophan synthase alpha chain: trpA (MKD32_07660); tryptophan synthase beta chain: trpB (MKD32_07665).
D-Glycerate <=> Hydroxypyruvate. D-Glycerate + NAD+ <=> Hydroxypyruvate + NADH + H+ (R01388, EC 1.1.1.29). Catalysed by glycerate dehydrogenase: MKD32_04855.
D-Glycerate => 2-Phospho-D-glycerate. D-Glycerate + ATP <=> 2-Phospho-D-glycerate + ADP (R08572, EC 2.7.1.165). Catalysed by glycerate 2-kinase: MKD32_13100.
2-Phospho-D-glycerate <=> 3-Phospho-D-glycerate (R01518, EC 5.4.2.12). Catalysed by 2,3-bisphosphoglycerate-independent phosphoglycerate mutase: gpmM (MKD32_00225).

Modules complete in this genome
Serine biosynthesis, glycerate-3P => serine (M00020)
Threonine biosynthesis, aspartate => homoserine => threonine (M00018)
Glycine cleavage system (M00621)
